Molybdopterin biosynthesis in Pacificibacter marinus

Class: Cofactor biosynthesis. Proteins placed by automatic annotation (unreviewed entries).

Member: molybdopterin synthase (EC 2.8.1.12). Genes: moaE (PAM7971_03281, A0A1Y5TLQ9)
  2 [molybdopterin-synthase sulfur-carrier protein]-C-terminal-Gly-aminoethanethioate + cyclic pyranopterin phosphate + H2O = molybdopterin + 2 [molybdopterin-synthase sulfur-carrier protein]-C-terminal Gly-Gly + 2 H(+) [RHEA:26333]
Member: molybdopterin molybdotransferase (EC 2.10.1.1). Genes: moeA (PAM7971_00575, A0A1Y5RM93)
  adenylyl-molybdopterin + molybdate = Mo-molybdopterin + AMP + H(+) [RHEA:35047]
Member: GTP 3',8-cyclase (EC 4.1.99.22). Genes: moaA (PAM7971_02173, A0A1Y5SP59)
  GTP + AH2 + S-adenosyl-L-methionine = (8S)-3',8-cyclo-7,8-dihydroguanosine 5'-triphosphate + 5'-deoxyadenosine + L-methionine + A + H(+) [RHEA:49576]
Member: cyclic pyranopterin monophosphate synthase (EC 4.6.1.17). Genes: moaC (PAM7971_00576, A0A1Y5RKQ8)
  (8S)-3',8-cyclo-7,8-dihydroguanosine 5'-triphosphate = cyclic pyranopterin phosphate + diphosphate [RHEA:49580]
Other members. Genes: moaB (PAM7971_03293, A0A1Y5TGI1)
